MapMan bin: Photosynthesis > calvin cycle
Species: Cenchrus purpureus
Database: MapMan bin assignment (PLAZA 5.0)
Identifier: 1.2
Parent bin: Photosynthesis
Child terms with annotated genes: Photosynthesis > calvin cycle > ribulose-1,5-bisphosphat carboxylase/oxygenase (RuBisCo) activity (62); Photosynthesis > calvin cycle > phosphopentose epimerase (1); Photosynthesis > calvin cycle > phosphoribulokinase (6); Photosynthesis > calvin cycle > NADPH-dependent malate dehydrogenase (3); Photosynthesis > calvin cycle > phosphoglycerate kinase (3); Photosynthesis > calvin cycle > glyceraldehyde 3-phosphate dehydrogenase (4); Photosynthesis > calvin cycle > triosephosphate isomerase (2); Photosynthesis > calvin cycle > fructose 1,6-bisphosphate aldolase (5); Photosynthesis > calvin cycle > fructose-1,6-bisphosphatase (2); Photosynthesis > calvin cycle > transketolase (6); Photosynthesis > calvin cycle > sedoheptulose-1,7-bisphosphatase (2); Photosynthesis > calvin cycle > ribose 5-phosphate isomerase (3)

Photosynthesis > calvin cycle > ribulose-1,5-bisphosphat carboxylase/oxygenase (RuBisCo) activity (62):
GWHGAORA061028, GWHGAORA005470, GWHGAORA011613, GWHGAORA000423, GWHGAORA052615, GWHGAORA017746, GWHGAORA037545, GWHGAORA028401, GWHGAORA042432, GWHGAORA002537, GWHGAORA006580, GWHGAORA020153, GWHGAORA043204, GWHGAORA025519, GWHGAORA050458, GWHGAORA036400, GWHGAORA008800, GWHGAORA028376, GWHGAORA017658, GWHGAORA064329, GWHGAORA037447, GWHGAORA043205, GWHGAORA009653, GWHGAORA053245, GWHGAORA064798,
GWHGAORA064330, GWHGAORA011614, GWHGAORA015656, GWHGAORA008022, GWHGAORA060363, GWHGAORA018150, GWHGAORA057907, GWHGAORA047729, GWHGAORA043184, GWHGAORA058348, GWHGAORA014828, GWHGAORA049192, GWHGAORA054671, GWHGAORA061776, GWHGAORA022847, GWHGAORA052401, GWHGAORA020642, GWHGAORA000422, GWHGAORA052754, GWHGAORA018142, GWHGAORA064355, GWHGAORA030149, GWHGAORA042269, GWHGAORA024925, GWHGAORA043185,
GWHGAORA023597, GWHGAORA040417, GWHGAORA047495, GWHGAORA053898, GWHGAORA011612, GWHGAORA015368, GWHGAORA061021, GWHGAORA002171, GWHGAORA008164, GWHGAORA015328, GWHGAORA016965, GWHGAORA042433

Photosynthesis > calvin cycle > phosphopentose epimerase (1):
GWHGAORA026364

Photosynthesis > calvin cycle > phosphoribulokinase (6):
GWHGAORA021592, GWHGAORA021605, GWHGAORA024900, GWHGAORA060345, GWHGAORA062905, GWHGAORA062916

Photosynthesis > calvin cycle > NADPH-dependent malate dehydrogenase (3):
GWHGAORA037326, GWHGAORA047552, GWHGAORA012374

Photosynthesis > calvin cycle > phosphoglycerate kinase (3):
GWHGAORA003423, GWHGAORA038417, GWHGAORA045153

Photosynthesis > calvin cycle > glyceraldehyde 3-phosphate dehydrogenase (4):
GWHGAORA023983 GWHGAORA026086 GWHGAORA054273 GWHGAORA061895

Photosynthesis > calvin cycle > triosephosphate isomerase (2):
GWHGAORA048380, GWHGAORA007420

Photosynthesis > calvin cycle > fructose 1,6-bisphosphate aldolase (5):
GWHGAORA005325, GWHGAORA033320, GWHGAORA040069, GWHGAORA041642, GWHGAORA042745

Photosynthesis > calvin cycle > fructose-1,6-bisphosphatase (2):
GWHGAORA055408 GWHGAORA027057

Photosynthesis > calvin cycle > transketolase (6):
GWHGAORA030928 GWHGAORA017502 GWHGAORA045448 GWHGAORA030958 GWHGAORA053782 GWHGAORA017489

Photosynthesis > calvin cycle > sedoheptulose-1,7-bisphosphatase (2):
- GWHGAORA030894
- GWHGAORA045474

Photosynthesis > calvin cycle > ribose 5-phosphate isomerase (3):
GWHGAORA010032, GWHGAORA046831, GWHGAORA010224
